A KEGG organism pathway
Organism: Sporosarcina trichiuri (Prokaryotes > Bacteria > Bacilli > Sporosarcina)
The steps and any description are KEGG's general ones. This genome's genes are matched to them by orthology.
Only part of this genome's gene assignments is listed here.

Reaction sequence 1 (genes listed for only part of it):
1. Ammonia => Carbamoyl phosphate. Reaction R00149.
2. Carbamoyl phosphate + L-Ornithine => L-Citrulline. Carbamoyl phosphate + L-Ornithine <=> Orthophosphate + L-Citrulline (R01398, EC 2.1.3.3). Catalysed by ornithine carbamoyltransferase: argF (QWT68_03290).
3. L-Citrulline + L-Aspartate => N-(L-Arginino)succinate. Reaction R01954.
4. N-(L-Arginino)succinate => L-Arginine + Fumarate. N-(L-Arginino)succinate <=> Fumarate + L-Arginine (R01086, EC 4.3.2.1). Catalysed by argininosuccinate lyase: argH (QWT68_02405).
5. L-Arginine => L-Ornithine + Urea. L-Arginine + H2O <=> L-Ornithine + Urea (R00551, EC 3.5.3.1). Catalysed by arginase: rocF (QWT68_13540).

Further reactions:
* Ammonia => L-Glutamine. ATP + L-Glutamate + Ammonia <=> ADP + Orthophosphate + L-Glutamine (R00253, EC 6.3.1.2). Catalysed by glutamine synthetase: glnA (QWT68_05015), glnA (QWT68_05020).
* L-Glutamate <=> Ammonia. L-Glutamate + NADP+ + H2O <=> 2-Oxoglutarate + Ammonia + NADPH + H+ (R00248, EC 1.4.1.4). Catalysed by glutamate dehydrogenase (NADP+): gdhA (QWT68_02575).

The pathway described above: Arginine biosynthesis - Sporosarcina trichiuri
KEGG pathway strb00220
Class: Metabolism > Amino acid metabolism
